Organism: Beggiatoa alba B18LD. Proteins placed by automatic annotation (unreviewed entries).

Sub-pathway: S-adenosylmethioninamine from S-adenosyl-L-methionine
Step 1 of 1: adenosylmethionine decarboxylase (EC 4.1.1.50). Genes: speD (BegalDRAFT_1571, I3CFQ8)
  S-adenosyl-L-methionine + H(+) = S-adenosyl 3-(methylsulfanyl)propylamine + CO2 [RHEA:15981]

Pathway: S-adenosylmethioninamine biosynthesis (amine and polyamine biosynthesis) in Beggiatoa alba B18LD.
